# Steroid degradation - Staphylococcus piscifermentans
KEGG pathway spic00984
Organism: Staphylococcus piscifermentans (Prokaryotes > Bacteria > Bacilli > Staphylococcus)
Derived from the reference map by orthology, which does not show that the pathway is active here.
Only part of this genome's gene assignments is listed here.
Class: Metabolism > Xenobiotics biodegradation and metabolism

Reactions:
  3-[(3aS,4S,5R,7aS)-5-Hydroxy-7a-methyl-1-oxooctahydro-1H-inden-4-yl]-3-oxopropanoyl-CoA => Acetyl-CoA + (3aS,4S,5R,7aS)-5-Hydroxy-7a-methyl-1-oxooctahydro-1H-indene-4-carboxyl-CoA. 3-[(3aS,4S,5R,7aS)-5-Hydroxy-7a-methyl-1-oxooctahydro-1H-inden-4-yl]-3-oxopropanoyl-CoA + CoA <=> (3aS,4S,5R,7aS)-5-Hydroxy-7a-methyl-1-oxooctahydro-1H-indene-4-carboxyl-CoA + Acetyl-CoA (R13479, EC 2.3.1.16). Catalysed by acetyl-CoA acyltransferase: fadA (SAMEA4384060_0073).
  9-Carboxy-6-methyl-3,7-dioxononanoyl-CoA => Acetyl-CoA + 7-Carboxy-4-methyl-5-oxoheptanoyl-CoA. 9-Carboxy-6-methyl-3,7-dioxononanoyl-CoA + CoA <=> 7-Carboxy-4-methyl-5-oxoheptanoyl-CoA + Acetyl-CoA (R13483, EC 2.3.1.16). Catalysed by acetyl-CoA acyltransferase: fadA.
  3,24-Dioxocholest-4-en-26-oyl-CoA => Propanoyl-CoA + 3-Oxochol-4-en-24-oyl-CoA. 3,24-Dioxocholest-4-en-26-oyl-CoA + CoA <=> 3-Oxochol-4-en-24-oyl-CoA + Propanoyl-CoA (R13467, EC 2.3.1.16). Catalysed by acetyl-CoA acyltransferase: fadA.
  3,22-Dioxochol-4-en-24-oyl-CoA => Acetyl-CoA + 3-Oxopregnene-20-carboxyl-CoA. 3,22-Dioxochol-4-en-24-oyl-CoA + CoA <=> 3-Oxopregnene-20-carboxyl-CoA + Acetyl-CoA (R13471, EC 2.3.1.16). Catalysed by acetyl-CoA acyltransferase: fadA.
